A KEGG organism pathway
Organism: Thalassotalea fonticola (Prokaryotes > Bacteria > other Gammaproteobacteria > Thalassotalea)
Derived from the reference map by orthology, which does not show that the pathway is active here.
Only part of this genome's gene assignments is listed here.

[Reactions]
D-Glucose 1-phosphate => dTDP-glucose. dTTP + D-Glucose 1-phosphate <=> Diphosphate + dTDP-glucose (R02328, EC 2.7.7.24). Catalysed by glucose-1-phosphate thymidylyltransferase: rfbA (RI844_07130).
dTDP-glucose => dTDP-4-oxo-6-deoxy-D-glucose. dTDP-glucose <=> dTDP-4-oxo-6-deoxy-D-glucose + H2O (R06513, EC 4.2.1.46). Catalysed by dTDP-glucose 4,6-dehydratase: rfbB (RI844_07135).

Name of this pathway: Acarbose and validamycin biosynthesis - Thalassotalea fonticola
KEGG pathway tft00525
Class: Metabolism > Biosynthesis of other secondary metabolites
